Organism: Sphingobacterium zhuxiongii. Proteins placed by automatic annotation (unreviewed entries).

Member: glucuronate isomerase (EC 5.3.1.12). Genes: uxaC (GFH32_12080, A0A5Q0QH15)
  D-glucuronate = D-fructuronate [RHEA:13049]
  aldehydo-D-galacturonate = keto-D-tagaturonate [RHEA:27702]
Member: mannonate dehydratase (EC 4.2.1.8). Genes: uxuA (GFH32_03640, A0A5Q0Q7X1)
  D-mannonate = 2-dehydro-3-deoxy-D-gluconate + H2O [RHEA:20097]
Member: glucuronate isomerase (EC 5.3.1.12). Genes: uxaC (GFH32_01080, A0A5Q0QBN1)
  aldehydo-D-galacturonate = keto-D-tagaturonate [RHEA:27702]
  D-glucuronate = D-fructuronate [RHEA:13049]

Pathway: pentose and glucuronate interconversion (carbohydrate metabolism) in Sphingobacterium zhuxiongii.
